# RNA processing > RNA homeostasis > Exon Junction complex (EJC) > peripheral components > component RNPS1

Organism: Beta vulgaris subsp. vulgaris
Source: MapMan bin assignment (MapMan store resource 534)

Genes assigned to this bin (1):
- bv_005190_prei

Identifier: 16.4.5.2.1
Parent bin: RNA processing > RNA homeostasis > Exon Junction complex (EJC) > peripheral components
